Pyridoxine 5'-phosphate biosynthesis in Rhodoferax koreensis

Class: Cofactor biosynthesis. Proteins placed by automatic annotation (unreviewed entries).

Sub-pathway: pyridoxine 5'-phosphate from D-erythrose 4-phosphate
Step 3 of 5: phosphoserine transaminase (EC 2.6.1.52). Genes: serC (RD110_07825, A0A1P8JTN0)
  O-phospho-L-serine + 2-oxoglutarate = 3-phosphooxypyruvate + L-glutamate [RHEA:14329]
  4-(phosphooxy)-L-threonine + 2-oxoglutarate = (R)-3-hydroxy-2-oxo-4-phosphooxybutanoate + L-glutamate [RHEA:16573]
Step 4 of 5: 4-hydroxythreonine-4-phosphate dehydrogenase (EC 1.1.1.262). Genes: pdxA (RD110_20435, A0A1P8JZV5)
  4-(phosphooxy)-L-threonine + NAD(+) = 3-amino-2-oxopropyl phosphate + CO2 + NADH [RHEA:32275]
Step 5 of 5: pyridoxine 5'-phosphate synthase (EC 2.6.99.2). Genes: pdxJ (RD110_07025, A0A1P8JT87)
  3-amino-2-oxopropyl phosphate + 1-deoxy-D-xylulose 5-phosphate = pyridoxine 5'-phosphate + phosphate + 2 H2O + H(+) [RHEA:15265]
